Carbon fixation pathways in prokaryotes - Anoxybacillus sp. PDR2
KEGG pathway and00720
Organism: Anoxybacillus sp. PDR2 (Prokaryotes > Bacteria > Bacilli > Anoxybacillus)
Projected from a reference pathway through KEGG orthologs, so not all of it need apply to this organism.
Class: Metabolism > Energy metabolism

Carbon fixation is an important pathway for autotrophs living in various environments. Plants and cyanobacteria fix CO2 as organic compounds using solar energy mainly by the reductive pentose phosphate cycle (also called Calvin cycle, Calvin-Benson cycle, or Calvin-Benson-Bassham cycle). There are, at least, five additional carbon fixation pathways known to exist in autotrophic bacteria and archaea, which differ in reducing compounds, energy source, and oxygen sensitivity of enzymes. (i) The reductive citric acid cycle (Arnon-Buchanan cycle) is found in microaerophiles and anaerobes, such as green sulfur bacteria. In one complete turn of this cycle, four molecules of CO2 are fixed by the enzymes that are sensitive to oxygen, resulting in the production of one molecule of oxaloacetate, which is itself an intermediate of the cycle. (ii) The reductive acetyl-CoA pathway (Wood-Ljungdahl pathway) is found in strictly anaerobic bacteria and archaea (Proteobacteria, Planctomycetes, Spirochaetes, and Euryarchaeota), some of which are methane-forming. A bifunctional enzyme, carbon monoxide dehydrogenase/acetyl-CoA synthase, catalyzes the reactions from CO2 to CO and from CO2 to a methyl group, and then to generate acetyl-CoA. (iii) The 3-hydroxypropionate bicycle is found in some green non-sulphur bacteria of the family Chloroflexaceae. In one complete turn of this bicycle, three molecules of bicarbonate are converted into one molecule of pyruvate. In addition, this bicycle provides the secondary benefit of useful intermediates for biosynthesis: acetyl-CoA, glyoxylate, and succinyl-CoA. (iv) The hydroxypropionate-hydroxybutyrate cycle is found in aerobic Crenarchaeota, Acidianus, Metallosphaera, and Sulfolobales. Some of the intermediates and the carboxylation reactions are the same as in the 3-hydroxypropionate bicycle. One complete turn of this cycle generates two molecules of acetyl-CoA, one of which is reutilized in the the cycle and the other is removed for cell material biosynthesis. (v) The dicarboxylate-hydroxybutyrate cycle was named after its intermediates: succinate (a kind of dicarboxylate) and hydroxybutyrate. This cycle has been found only in Ignicoccus hospitals, a strictly anaerobic hyperthermophilic archaea. Recent genome study suggests that this cycle may exist in Desulfurococcales (to which Ignicoccus belongs) and Thermoproteales (a taxon close to the origin of archaea). The first half of the cycle, from acetyl-CoA to succinate-CoA, corresponds to the reductive citric acid cycle and the latter half of the cycle, from succinate-CoA to two molecules of acetyl-CoA, corresponds to the hydroxypropionate-hydroxybutyrate cycle.

Phosphate acetyltransferase-acetate kinase pathway, acetyl-CoA => acetate (module M00579, complete in this genome)
1. Acetyl-CoA <=> Acetyl phosphate. Acetyl-CoA + Orthophosphate <=> CoA + Acetyl phosphate (R00230, EC 2.3.1.8). Catalysed by phosphate acetyltransferase: pta (GRQ40_17885).
2. Acetyl phosphate <=> Acetate. ATP + Acetate <=> ADP + Acetyl phosphate (R00315, EC 2.7.2.1). Catalysed by acetate kinase: GRQ40_14650.

Reductive citrate cycle (Arnon-Buchanan cycle) (module M00173, partly present)
1. Acetyl-CoA => Pyruvate. 2 Reduced ferredoxin + Acetyl-CoA + CO2 + 2 H+ <=> 2 Oxidized ferredoxin + Pyruvate + CoA (R01196, EC 1.2.7.11). Catalysed by 2-oxoglutarate/2-oxoacid ferredoxin oxidoreductase subunit alpha: GRQ40_07085; 2-oxoglutarate/2-oxoacid ferredoxin oxidoreductase subunit beta: GRQ40_07090.
2. Pyruvate => Phosphoenolpyruvate. Reaction R00199 or R00206. No gene is listed for this step.
3. Phosphoenolpyruvate => Oxaloacetate. Reaction R00345. No gene is listed for this step.
- Alternative to steps 2-3: Pyruvate => Oxaloacetate. ATP + Pyruvate + HCO3- <=> ADP + Orthophosphate + Oxaloacetate (R00344, EC 6.4.1.1). Catalysed by pyruvate carboxylase: pyc (GRQ40_06020).
4. Oxaloacetate => (S)-Malate. (S)-Malate + NAD+ <=> Oxaloacetate + NADH + H+ (R00342, EC 1.1.1.37). Catalysed by malate dehydrogenase: mdh (GRQ40_14500).
5. (S)-Malate <=> Fumarate. (S)-Malate <=> Fumarate + H2O (R01082, EC 4.2.1.2). Catalysed by fumarate hydratase, class I: GRQ40_02640; fumarate hydratase, class II: fumC (GRQ40_04900).
6. Fumarate <=> Succinate. Quinone + Succinate <=> Hydroquinone + Fumarate (R02164, EC 1.3.5.1). Catalysed by succinate dehydrogenase flavoprotein subunit: sdhA (GRQ40_14205); succinate dehydrogenase iron-sulfur subunit: sdhB (GRQ40_14200); succinate dehydrogenase cytochrome b subunit: GRQ40_14210.
7. Succinate => Succinyl-CoA. ATP + Succinate + CoA <=> ADP + Orthophosphate + Succinyl-CoA (R00405, EC 6.2.1.5). Catalysed by succinyl-CoA synthetase alpha subunit: sucD (GRQ40_06615); succinyl-CoA synthetase beta subunit: sucC (GRQ40_06610).
8. Succinyl-CoA => 2-Oxoglutarate. 2 Reduced ferredoxin + Succinyl-CoA + CO2 + 2 H+ <=> 2 Oxidized ferredoxin + 2-Oxoglutarate + CoA (R01197, EC 1.2.7.11, 1.2.7.3). Catalysed by 2-oxoglutarate/2-oxoacid ferredoxin oxidoreductase subunit alpha: GRQ40_07085; 2-oxoglutarate/2-oxoacid ferredoxin oxidoreductase subunit beta: GRQ40_07090.
9. 2-Oxoglutarate => Isocitrate. Isocitrate + NADP+ <=> 2-Oxoglutarate + CO2 + NADPH + H+ (R00267, EC 1.1.1.42). Catalysed by isocitrate dehydrogenase: GRQ40_14505.
10. Isocitrate => cis-Aconitate. Isocitrate <=> cis-Aconitate + H2O (R01900, EC 4.2.1.3). Catalysed by aconitate hydratase A / 2-methylisocitrate dehydratase: acnA (GRQ40_07435).
11. cis-Aconitate => Citrate. Citrate <=> cis-Aconitate + H2O (R01325, EC 4.2.1.3). Catalysed by aconitate hydratase A / 2-methylisocitrate dehydratase: acnA.
12. Citrate => (3S)-Citryl-CoA. Reaction R01322. No gene is listed for this step.
13. (3S)-Citryl-CoA => Oxaloacetate + Acetyl-CoA. Reaction R00354. No gene is listed for this step.

Further reactions
- Acetyl-CoA => Malonyl-CoA. ATP + Acetyl-CoA + HCO3- <=> ADP + Orthophosphate + Malonyl-CoA (R00742, EC 6.4.1.2). Catalysed by acetyl-CoA carboxylase, biotin carboxylase subunit: GRQ40_09720, accC (GRQ40_12725); acetyl-CoA carboxylase carboxyl transferase subunit alpha: accA (GRQ40_14540); acetyl-CoA carboxylase carboxyl transferase subunit beta: GRQ40_14545; acetyl-CoA carboxylase biotin carboxyl carrier protein: GRQ40_09715, accB (GRQ40_12730).
- (S)-Methylmalonyl-CoA => (R)-Methylmalonyl-CoA. (R)-Methylmalonyl-CoA <=> (S)-Methylmalonyl-CoA (R02765, EC 5.1.99.1). Catalysed by methylmalonyl-CoA/ethylmalonyl-CoA epimerase: mce (GRQ40_12470).
- (R)-Methylmalonyl-CoA <=> Succinyl-CoA (R00833, EC 5.4.99.2). Catalysed by methylmalonyl-CoA mutase: scpA (GRQ40_12530), GRQ40_12535.
- Acetoacetyl-CoA => Acetyl-CoA. 2 Acetyl-CoA <=> CoA + Acetoacetyl-CoA (R00238, EC 2.3.1.9). Catalysed by acetyl-CoA C-acetyltransferase: GRQ40_17785.
- Formate + Tetrahydrofolate => 10-Formyltetrahydrofolate. Tetrahydrofolate + Formate + ATP <=> ADP + Orthophosphate + 10-Formyltetrahydrofolate (R00943, EC 6.3.4.3). Catalysed by formate--tetrahydrofolate ligase: GRQ40_08335.
- 10-Formyltetrahydrofolate => 5,10-Methenyltetrahydrofolate. 5,10-Methenyltetrahydrofolate + H2O <=> 10-Formyltetrahydrofolate + H+ (R01655, EC 3.5.4.9). Catalysed by methylenetetrahydrofolate dehydrogenase (NADP+) / methenyltetrahydrofolate cyclohydrolase: folD (GRQ40_12710).
- 5,10-Methenyltetrahydrofolate => 5,10-Methylenetetrahydrofolate. 5,10-Methylenetetrahydrofolate + NADP+ <=> 5,10-Methenyltetrahydrofolate + NADPH (R01220, EC 1.5.1.5). Catalysed by methylenetetrahydrofolate dehydrogenase (NADP+) / methenyltetrahydrofolate cyclohydrolase: folD.
- Acetate => Acetyl-CoA. ATP + Acetate + CoA <=> AMP + Diphosphate + Acetyl-CoA (R00235, EC 6.2.1.1). Catalysed by acetyl-CoA synthetase: GRQ40_14640, GRQ40_14690, acsA (GRQ40_14745).

Modules complete in this genome
- Phosphate acetyltransferase-acetate kinase pathway, acetyl-CoA => acetate (M00579)
